Organism: Mus musculus

Inferred computationally, by protein orthology, from the curated human pathway; names of forms and residue numbers follow that pathway's proteins.

Steps (the source gives no order):

Step 1. CASP5 cleaves GSDMD
Inputs: GSDMD
Outputs: GSDMD(1-275) + GSDMD(276-484)
Location: cytosol
Catalyst: activated CASP5, cysteine-type endopeptidase activity (EC 3.4.22.-)
Inhibited by: Caspase-3 tetramer
Where:
  activated CASP5 = complex of 2 CASP5(137-327):CASP5(347-434)
  CASP5(137-327):CASP5(347-434) = complex of Casp4(347-434), Casp4(137-327)
  Caspase-3 tetramer = complex of 2 Caspase-3 dimer
  Caspase-3 dimer = complex of Casp3(29-175), Casp3(176-277)
Evidence (PubMed): 33692549, 26375003, 27339137, 26508369, 29195811, 27418190, 29177860, 31097341, 26375259, 28928145, 31690840, 32109412, 27281216, 27383986, 25119034, 29891674, 29990470
Follows, from another pathway: CASP5 autocatalysis on LPS micelles
Leads on, in another pathway, to: GSDMD (1-275) binds cardiolipin; GSDMD (1-275) binds bacterial cardiolipin; GSDMD (1-275) binds PIPs

Step 2. CASP5 cleaves IL18 at D36
Inputs: IL18(1-193)
Outputs: IL18(1-36) + IL18(37-193)
Location: cytosol
Catalyst: activated CASP5, cysteine-type endopeptidase activity (EC 3.4.22.-)
Evidence (PubMed): 33692549, 38837391, 26375259, 37993712, 37993714, 26375003, 31690840, 38103201
Follows, from another pathway: CASP5 autocatalysis on LPS micelles
Leads on, in another pathway, to: Interleukin-1 family are secreted

Step 3. CASP5 cleaves IL1B at D27
Inputs: IL1B(1-269)
Outputs: IL1B(1-27)
Location: cytosol
Catalyst: activated CASP5, cysteine-type endopeptidase activity (EC 3.4.22.-)
Evidence (PubMed): 38837391, 38103201
Follows, from another pathway: CASP5 autocatalysis on LPS micelles

Participating genes (5): Casp3, Casp4, Gsdmd, Il18, Il1b

These steps make up the pathway: CASP5-mediated substrate cleavage
Reactome R-MMU-9960525; GO: pyroptotic inflammatory response (GO:0070269)

Part of: Activation of inflammatory caspases

Evidence (PubMed): 33692549, 38837391, 37993712, 26375003, 37993714, 27339137, 30916891, 38103201, 27418190, 31097341, 29177860, 26375259, 28928145, 31690840, 27281216, 32109412, 27383986, 25119034, 29891674, 29990470